# Cellular respiration > oxidative phosphorylation > ATP synthase complex > membrane MF0 subcomplex > subunit d

Organism: Oryza sativa ssp. japonica
Source: MapMan bin assignment (PLAZA 5.0)

Genes assigned to this bin (1):
- LOC4345839 (ATP synthase subunit d, mitochondrial)

Identifier: 2.4.6.1.4
Parent bin: Cellular respiration > oxidative phosphorylation > ATP synthase complex > membrane MF0 subcomplex
